Pyrimidine synthesis in Flavonifractor plautii YL31
Subsystem of AGORA2 Flavonifractor plautii YL31, a genome-scale metabolic model of Flavonifractor plautii YL31, version 2.01. It holds 23 reactions and 20 genes.

1. Carbamoyl-Phosphate Synthase (Glutamine-Hydrolysing), EC 6.3.5.5
   2 ATP + L-glutamine + H2O + Bicarbonate => 2 ADP + Carbamoyl phosphate + L-glutamate + 2 H+ + phosphate  (cytosol)
   Genes: Flavonifractor_plautii_YL31__.RAST.CDS.1558 and Flavonifractor_plautii_YL31__.RAST.CDS.1557
   Rhea 18636; KEGG R00575; MetaNetX MNXR96485

2. aspartate carbamoyltransferase, EC 2.1.3.2
   L-aspartate + Carbamoyl phosphate => N-Carbamoyl-L-aspartate + H+ + phosphate  (cytosol)
   Genes: Flavonifractor_plautii_YL31__.RAST.CDS.2868
   Rhea 20016; KEGG R01397; MetaNetX MNXR96080

3. Dihydroorotase, EC 3.5.2.3
   (S)-dihydroorotate + H2O <=> N-Carbamoyl-L-aspartate + H+  (cytosol)
   Genes: Flavonifractor_plautii_YL31__.RAST.CDS.2207
   Rhea 24299; KEGG R01993; MetaNetX MNXR97428

4. CTP Synthase (Glutamine), EC 6.3.4.2
   ATP + L-glutamine + H2O + UTP => ADP + CTP + L-glutamate + 2 H+ + phosphate  (cytosol)
   Genes: Flavonifractor_plautii_YL31__.RAST.CDS.2394
   Rhea 26429; KEGG R00573; MetaNetX MNXR96945

5. dihydoorotic acid dehydrogenase (quinone8), EC 1.3.5.2
   (S)-dihydroorotate + Ubiquinone-8 => Orotate + Ubiquinol-8  (cytosol)
   Genes: Flavonifractor_plautii_YL31__.RAST.CDS.2205 and Flavonifractor_plautii_YL31__.RAST.CDS.2204
   MetaNetX MNXR68704

6. Orotidine-5-phosphate pyrophosphate phosphoribosyltransferase, EC 2.4.2.10
   Orotate + 5-Phospho-alpha-D-ribose 1-diphosphate => Orotidine 5-phosphate + Diphosphate  (cytosol)
   Genes: Flavonifractor_plautii_YL31__.RAST.CDS.1173
   MetaNetX MNXR69599

7. Orotidine-5-Phosphate Decarboxylase, EC 4.1.1.23
   H+ + Orotidine 5-phosphate => CO2 + UMP  (cytosol)
   Genes: Flavonifractor_plautii_YL31__.RAST.CDS.2206
   Rhea 11599; KEGG R00965; MetaNetX MNXR102190

8. dihydroorotic acid (menaquinone-8), EC 1.3.5.2
   (S)-dihydroorotate + Menaquinone 8 => Menaquinol 8 + Orotate  (cytosol)
   Genes: Flavonifractor_plautii_YL31__.RAST.CDS.2204 and Flavonifractor_plautii_YL31__.RAST.CDS.2205
   MetaNetX MNXR26702

9. Uridine Kinase (ATP:Uridine), EC 2.7.1.213, 2.7.1.48
   ATP + Uridine => ADP + H+ + UMP  (cytosol)
   Genes: Flavonifractor_plautii_YL31__.RAST.CDS.738 or (Flavonifractor_plautii_YL31__.RAST.CDS.1535 or Flavonifractor_plautii_YL31__.RAST.CDS.3905)
   KEGG R00964; MetaNetX MNXR105162

10. cytidine kinase (dCTP:Cytidine), EC 2.7.1.48
   Cytidine + dCTP => CMP + dCDP + H+  (cytosol)
   Genes: Flavonifractor_plautii_YL31__.RAST.CDS.738
   MetaNetX MNXR73903

11. cytidine kinase (dUTP:Cytidine), EC 2.7.1.48
   Cytidine + dUTP => CMP + dUDP + H+  (cytosol)
   Genes: Flavonifractor_plautii_YL31__.RAST.CDS.738
   MetaNetX MNXR73904

12. cytidine kinase (dATP:Cytidine), EC 2.7.1.48
   Cytidine + dATP => CMP + dADP + H+  (cytosol)
   Genes: Flavonifractor_plautii_YL31__.RAST.CDS.738
   MetaNetX MNXR59265

13. cytidine kinase (dGTP:Cytidine), EC 2.7.1.48
   Cytidine + dGTP => CMP + dGDP + H+  (cytosol)
   Genes: Flavonifractor_plautii_YL31__.RAST.CDS.738
   MetaNetX MNXR73843

14. cytidine kinase (dTTP:Cytidine), EC 2.7.1.48
   Cytidine + dTTP => CMP + dTDP + H+  (cytosol)
   Genes: Flavonifractor_plautii_YL31__.RAST.CDS.738
   MetaNetX MNXR73844

15. uridine kinase (GTP:Uridine), EC 2.7.1.48
   GTP + Uridine => GDP + H+ + UMP  (cytosol)
   Genes: Flavonifractor_plautii_YL31__.RAST.CDS.738 or (Flavonifractor_plautii_YL31__.RAST.CDS.3905 or Flavonifractor_plautii_YL31__.RAST.CDS.1535)
   KEGG R00968; MetaNetX MNXR105163

16. uridine kinase (ITP:Uridine), EC 2.7.1.48
   ITP(3-) + Uridine => H+ + IDP(3-) + UMP  (cytosol)
   Genes: Flavonifractor_plautii_YL31__.RAST.CDS.738 or (Flavonifractor_plautii_YL31__.RAST.CDS.3905 or Flavonifractor_plautii_YL31__.RAST.CDS.1535)
   KEGG R00970; MetaNetX MNXR105164

17. uridine kinase (UTP:Uridine), EC 2.7.1.48
   Uridine + UTP => H+ + UDP + UMP  (cytosol)
   Genes: Flavonifractor_plautii_YL31__.RAST.CDS.738
   MetaNetX MNXR73712

18. uridine kinase (dCTP:Uridine), EC 2.7.1.48
   dCTP + Uridine => dCDP + H+ + UMP  (cytosol)
   Genes: Flavonifractor_plautii_YL31__.RAST.CDS.738
   MetaNetX MNXR73895

19. uridine kinase (dUTP:Uridine), EC 2.7.1.48
   dUTP + Uridine => dUDP + H+ + UMP  (cytosol)
   Genes: Flavonifractor_plautii_YL31__.RAST.CDS.738
   MetaNetX MNXR73896

20. uridine kinase (dATP:Uridine), EC 2.7.1.48
   dATP + Uridine => dADP + H+ + UMP  (cytosol)
   Genes: Flavonifractor_plautii_YL31__.RAST.CDS.738
   MetaNetX MNXR59266

21. uridine kinase (dGTP:Uridine), EC 2.7.1.48
   dGTP + Uridine => dGDP + H+ + UMP  (cytosol)
   Genes: Flavonifractor_plautii_YL31__.RAST.CDS.738
   MetaNetX MNXR73814

22. uridine kinase (dTTP:Uridine), EC 2.7.1.48
   dTTP + Uridine => dTDP + H+ + UMP  (cytosol)
   Genes: Flavonifractor_plautii_YL31__.RAST.CDS.738
   MetaNetX MNXR73845

23. yUMP synthetase, EC 4.2.1.70
   alpha-D-Ribose 5-phosphate + uracil <=> H2O + Pseudouridine 5-phosphate  (cytosol)
   Genes: (Flavonifractor_plautii_YL31__.RAST.CDS.1815 and Flavonifractor_plautii_YL31__.RAST.CDS.3630) or (unknown gene and Flavonifractor_plautii_YL31__.RAST.CDS.2187 and Flavonifractor_plautii_YL31__.RAST.CDS.1978 and unknown gene and Flavonifractor_plautii_YL31__.RAST.CDS.2831 and (Flavonifractor_plautii_YL31__.RAST.CDS.3929 or Flavonifractor_plautii_YL31__.RAST.CDS.178 or Flavonifractor_plautii_YL31__.RAST.CDS.1127))
   MetaNetX MNXR70083